MapMan bin: Phytohormone action > jasmonic acid > biosynthesis > allene oxidase synthase (AOS)
Species: Arabidopsis thaliana
Database: MapMan bin assignment (PLAZA 5.0)
Identifier: 11.7.1.3
Parent bin: Phytohormone action > jasmonic acid > biosynthesis

Genes assigned to this bin (1):
- AOS (allene oxide synthase)
